RNA processing > ribonuclease activities > endoribonuclease (RNase Z)
Populus trichocarpa, MapMan bin assignment (PLAZA 5.0)

Identifier: 16.6.1
Parent bin: RNA processing > ribonuclease activities

Genes assigned to this bin (3):
- LOC18105812 (tRNase Z TRZ1)
- LOC7455968 (tRNase Z TRZ2, chloroplastic)
- LOC7475087 (tRNase Z TRZ3, mitochondrial)
